Heme A biosynthesis in Paenilisteria weihenstephanensis

Class: Porphyrin-containing compound metabolism. Proteins placed by automatic annotation (unreviewed entries).

Sub-pathway: heme A from heme O
Step 1 of 1: heme a synthase (EC 1.17.99.9). Genes: ctaA (UE46_06370, A0A1S7FTH5)
  Fe(II)-heme o + 2 A + H2O = Fe(II)-heme a + 2 AH2 [RHEA:63388]
